EMBL GEMs Verrucosispora maris AB 18 032: Alternate Carbon Metabolism
Organism: Verrucosispora maris AB 18 032
89 reactions and 106 genes.
The model file names no subsystems; reactions are grouped by the subsystem or pathway that their identifiers have in BiGG, VMH, KEGG or MetaCyc, so a group may be only a fragment of its pathway.

1. 2hh24dd hydratase (2HH24DDH1)
   H2O + 2-Hydroxyhepta-2-4-dienedioate => 2,4-Dihydroxyhept-2-enedioate  (cytosol)
   Genes: WP_013735468.1 or WP_050814705.1

2. 2,4-dihydroxyhept-2-ene-1,7-dioic acid aldolase (DHEDAA), EC 4.1.2.52
   2,4-Dihydroxyhept-2-enedioate => Pyruvate + Succinic semialdehyde  (cytosol)

3. 2-dehydro-3-deoxy-6-phosphogalactonate aldolase (DDPGALA), EC 4.1.2.55
   2-Dehydro-3-deoxy-D-galactonate 6-phosphate <=> Glyceraldehyde 3-phosphate + Pyruvate  (cytosol)

4. Methylisocitrate lyase (MCITL2), EC 4.1.3.30
   Methylisocitrate <=> Pyruvate + Succinate  (cytosol)
   Genes: WP_013732911.1

5. 5-dehydro-D-gluconate reductase (5DGLCNR), EC 1.1.1.69
   5-Dehydro-D-gluconate + H+ + NADPH <=> D-Gluconate + NADP+  (cytosol)
   Genes: WP_013732433.1

6. Gluconokinase (GNK), EC 2.7.1.12
   ATP + D-Gluconate => 6-Phospho-D-gluconate + ADP + H+  (cytosol)
   Genes: WP_013733989.1 or WP_013734775.1

7. Arbutin 6-phosphate glucohydrolase (AB6PGH), EC 3.2.1.86
   Arbutin 6-phosphate + H2O => D-Glucose 6-phosphate + Hydroquinone  (cytosol)
   Genes: WP_013732370.1 or WP_013734768.1 or WP_013735273.1

8. Phosphoglucomutase (PGMT), EC 5.4.2.5
   D-Glucose 1-phosphate <=> D-Glucose 6-phosphate  (cytosol)
   Genes: WP_013732569.1 or WP_013734779.1

9. Alpha,alpha-trehalose-phosphate synthase (UDP-forming) (TRE6PS), EC 2.4.1.15
   D-Glucose 6-phosphate + UDPglucose => H+ + Alpha,alpha'-Trehalose 6-phosphate + UDP  (cytosol)
   Genes: WP_013735487.1

10. Trehalose-phosphatase (TRE6PP), EC 3.1.3.12
   H2O + Alpha,alpha'-Trehalose 6-phosphate => Phosphate + Trehalose  (cytosol)
   Genes: WP_043725547.1 or (WP_013731137.1 and WP_013731585.1)

11. Maltose trehalose isomerase (MTI), EC 5.4.99.16
   Trehalose <=> Maltose  (cytosol)
   Genes: WP_013735680.1

12. N-acetylmuramate 6-phosphate hydrolase (ACM6PH), EC 4.2.1.126
   N-acetylmuramate 6-phosphate + H2O => N-Acetyl-D-glucosamine 6-phosphate + D-Lactate  (cytosol)

13. N-acetylglucosamine-6-phosphate deacetylase (AGDC), EC 3.5.1.25
   N-Acetyl-D-glucosamine 6-phosphate + H2O => Acetate + D-Glucosamine 6-phosphate  (cytosol)
   Genes: WP_013736197.1

14. Glucosamine-6-phosphate deaminase (G6PDA), EC 3.5.99.6
   D-Glucosamine 6-phosphate + H2O => D-Fructose 6-phosphate + Ammonium  (cytosol)
   Genes: WP_013736195.1

15. D-fructose 6-phosphate phosphatase (F6PP)
   D-Fructose 6-phosphate + H2O => D-Fructose + Phosphate  (cytosol)
   Genes: WP_013736536.1

16. Hexokinase (D-fructose:ATP) (HEX7), EC 2.7.1.4
   ATP + D-Fructose => ADP + D-Fructose 6-phosphate + H+  (cytosol)
   Genes: WP_013734891.1 or WP_043722795.1 or WP_043724313.1 or WP_043724454.1

17. Mannose-6-phosphate isomerase (MAN6PI), EC 5.3.1.8
   D-Mannose 6-phosphate <=> D-Fructose 6-phosphate  (cytosol)
   Genes: WP_013731724.1 or WP_013735701.1

18. Xylose isomerase (XYLI2), EC 5.3.1.5
   D-Glucose <=> D-Fructose  (cytosol)
   Genes: WP_013735577.1

19. Alcohol dehydrogenase (methanol) (ALCD1), EC 1.1.1.244
   Methanol + NAD+ <=> Formaldehyde + H+ + NADH  (cytosol)
   Genes: WP_013733241.1

20. Alcohol dehydrogenase (glycerol) (ALCD19), EC 1.1.1.72
   D-Glyceraldehyde + H+ + NADH <=> Glycerol + NAD+  (cytosol)
   Genes: WP_013733303.1

21. Glycerol kinase (GLYK), EC 2.7.1.30
   ATP + Glycerol => ADP + Glycerol 3-phosphate + H+  (cytosol)
   Genes: WP_013734273.1

22. Glycerol-3-phosphatase (G3PT), EC 3.1.3.21
   Glycerol 3-phosphate + H2O => Glycerol + Phosphate  (cytosol)
   Genes: WP_013736536.1

23. Alcohol dehydrogenase (butanol) (ALCD4), EC 1.1.1, 1.1.1.-
   NAD+ + Butanol <=> Butanal + H+ + NADH  (cytosol)
   Genes: WP_013733241.1

24. Aldehyde dehydrogenase (butanal, NAD) (ALDD4)
   Butanal + H2O + NAD+ => Butyrate (n-C4:0) + 2 H+ + NADH  (cytosol)
   Genes: WP_013731535.1

25. Aldehyde dehydrogenase (phenylacetaldehyde, NAD) (ALDD19xr), EC 1.2.1.5
   H2O + NAD+ + Phenylacetaldehyde <=> 2 H+ + NADH + Phenylacetic acid  (cytosol)
   Genes: WP_013732641.1 or WP_013733883.1 or WP_043719975.1

26. Allantoate amidohydrolase (ALLTAMH), EC 3.5.3.9
   Allantoate + 2 H+ + 2 H2O => CO2 + 2 Ammonium + (-)-Ureidoglycolate  (cytosol)
   Genes: WP_013731872.1

27. L-arabinose isomerase (ARAI), EC 5.3.1.4
   L-Arabinose <=> L-Ribulose  (cytosol)
   Genes: WP_013733671.1

28. L-ribulokinase (L-ribulose) (RBK_L1), EC 2.7.1.16
   ATP + L-Ribulose => ADP + H+ + L-Ribulose 5-phosphate  (cytosol)
   Genes: WP_013733665.1 or WP_081476139.1

29. L-ribulose-phosphate 4-epimerase (RBP4E), EC 5.1.3.4
   L-Ribulose 5-phosphate <=> D-Xylulose 5-phosphate  (cytosol)
   Genes: WP_013733666.1 or WP_050814607.1

30. Arginine deiminase (ARGDr), EC 3.5.3.6
   L-Arginine + H2O => L-Citrulline + Ammonium  (cytosol)
   Genes: WP_043721805.1 or WP_043722366.1

31. L-ascorbate 6-phosphate lactonase (ASCBPL), EC 3.1.1.-
   L-ascorbate-6-phosphate + H2O => 3-keto-L-gulonate-6-phosphate + H+  (cytosol)
   Genes: WP_013732583.1

32. 3-keto-L-gulonate 6-phosphate decarboxylase (KG6PDC), EC 4.1.1.85
   3-keto-L-gulonate-6-phosphate + H+ => CO2 + L-Xylulose 5-phosphate  (cytosol)

33. L-xylulose 5-phosphate 3-epimerase (X5PL3E), EC 5.1.3.22
   L-Xylulose 5-phosphate => L-Ribulose 5-phosphate  (cytosol)
   Genes: WP_081476191.1

34. 6-phospho-beta-glucosidase (BGLA1)
   H2O + 6pgg c => D-Glucose 6-phosphate + D-Glucose  (cytosol)
   Genes: WP_013735273.1

35. 3,5-cyclic-nucleotide phosphodiesterase (CDGUNPD)
   H2O + Cyclic diguanosine monophosphate => H+ + 5-Phosphoguanylyl(3->5)guanosine  (cytosol)
   Genes: WP_013731772.1 or WP_013732142.1 or WP_013733342.1 or WP_043720799.1 or WP_043721968.1 or WP_043725686.1 or WP_081476058.1

36. D(-)-tartrate dehydratase (DTARTD), EC 4.2.1.81
   D-tartrate => H2O + Oxaloacetate  (cytosol)
   Genes: WP_013736222.1

37. Fructose-1-phosphate kinase (FRUK), EC 2.7.1.56
   ATP + D-Fructose 1-phosphate => ADP + D-Fructose 1,6-bisphosphate + H+  (cytosol)
   Genes: WP_043725420.1

38. Galactonate dehydratase (GALCTND), EC 4.2.1.6
   D-Galactonate => 2-Dehydro-3-deoxy-D-galactonate + H2O  (cytosol)
   Genes: WP_013733993.1

39. 2-dehydro-3-deoxygalactonokinase (DDGALK), EC 2.7.1.58
   2-Dehydro-3-deoxy-D-galactonate + ATP => 2-Dehydro-3-deoxy-D-galactonate 6-phosphate + ADP + H+  (cytosol)

40. Glucuronate isomerase (D-glucuronate) (GUI1), EC 5.3.1.12
   D-Glucuronate <=> D-Fructuronate  (cytosol)
   Genes: WP_013734555.1

41. Mannonate oxidoreductase (MANAO), EC 1.1.1.57
   D-Mannonate + NAD+ <=> D-Fructuronate + H+ + NADH  (cytosol)
   Genes: WP_013734557.1

42. Glucuronate isomerase (D-galacturonate) (GUI2), EC 5.3.1.12
   D-Galacturonate <=> D-Tagaturonate  (cytosol)
   Genes: WP_013734555.1

43. Ketoinositol reductase (INOSR)
   Myo-Inositol + NADP+ <=> H+ + NADPH + 2-Inosose  (cytosol)
   Genes: WP_013733815.1 or WP_013734554.1

44. B-galactosidase (LACZ), EC 3.2.1.23
   H2O + Lactose => D-Galactose + D-Glucose  (cytosol)
   Genes: WP_043720875.1

45. Galactokinase (GALKr), EC 2.7.1.6
   ATP + D-Galactose <=> ADP + Alpha-D-Galactose 1-phosphate + H+  (cytosol)
   Genes: WP_013731497.1

46. B-galactosidase (LACZpp), EC 3.2.1.23
   H2O + Lactose => D-Galactose + D-Glucose  (periplasm)

47. Lactaldehyde dehydrogenase (LCADi), EC 1.2.1.22
   H2O + L-Lactaldehyde + NAD+ => 2 H+ + L-Lactate + NADH  (cytosol)
   Genes: WP_013731535.1 or WP_013731713.1 or WP_013733883.1

48. Lacaldehyde reductase (S-propane-1,2-diol forming) (LCARS), EC 1.1.1.77
   H+ + L-Lactaldehyde + NADH <=> (S)-Propane-1,2-diol + NAD+  (cytosol)
   Genes: WP_013733241.1

49. Maltodextrin phosphorylase (maltopentaose) (MLTP1), EC 2.4.1.1
   Maltopentaose + Phosphate <=> D-Glucose 1-phosphate + Maltotetraose  (cytosol)

50. Maltooligosyltrehalose synthase (maltotetraose) (MOTS1)
   Maltotetraose => Maltosyltrehalose  (cytosol)

51. Maltooligosyltrehalose trehalohydrolase (maltosyltrehalose) (MOTH1)
   H2O + Maltosyltrehalose => Maltose + Trehalose  (cytosol)

52. Methylmalonyl-CoA mutase (MMM2), EC 5.4.99.2
   Succinyl-CoA => (R)-Methylmalonyl-CoA  (cytosol)
   Genes: WP_013731541.1 and WP_013735843.1

53. Methylmalonyl-CoA epimerase (MME), EC 5.1.99.1
   (R)-Methylmalonyl-CoA <=> (S)-Methylmalonyl-CoA  (cytosol)
   Genes: WP_013735604.1 or WP_043724923.1

54. D-mannonate hydrolyase (MNNH), EC 4.2.1.8
   D-Mannonate => 2-Dehydro-3-deoxy-D-gluconate + H2O  (cytosol)

55. 2-dehydro-3-deoxygluconokinase (DDGLK), EC 2.7.1.45
   2-Dehydro-3-deoxy-D-gluconate + ATP => 2-Dehydro-3-deoxy-D-gluconate 6-phosphate + ADP + H+  (cytosol)
   Genes: WP_013733991.1 or WP_013734643.1

56. 2-oxopent-4-enoate hydratase (OP4ENH), EC 4.2.1.80
   H2O + 2-Oxopent-4-enoate => 4-Hydroxy-2-oxopentanoate  (cytosol)
   Genes: WP_013733316.1 or WP_013735468.1

57. 4-hydroxy-2-oxopentanoate aldolase (HOPNTAL), EC 4.1.3.39
   4-Hydroxy-2-oxopentanoate => Acetaldehyde + Pyruvate  (cytosol)
   Genes: WP_013733314.1

58. Aldehyde dehydrogenase (acetaldehyde, NAD) (ALDD2x), EC 1.2.1.5
   Acetaldehyde + H2O + NAD+ => Acetate + 2 H+ + NADH  (cytosol)
   Genes: WP_013731535.1 or WP_013733883.1 or WP_013735617.1 or WP_050814522.1 or WP_081476004.1

59. Ring 1,2-phenylacetyl-CoA epoxidase (NADPH) (PACCOAE)
   H+ + NADPH + O2 + Phenylacetyl-CoA => H2O + NADP+ + Ring 1,2-epoxyphenylacetyl-CoA  (cytosol)

60. Ring 1,2-epoxyphenylacetyl-CoA isomerase (oxepin-CoA forming) (REPHACCOAI)
   Ring 1,2-epoxyphenylacetyl-CoA <=> 2-oxepin-2(3H)-ylideneacetyl-CoA  (cytosol)
   Genes: WP_013731406.1

61. Oxepin-CoA hydrolase/ 3-oxo-5,6-dehydrosuberyl-CoA semialdehyde dehydrogenase (NADP+) (OXCOAHDH)
   2-oxepin-2(3H)-ylideneacetyl-CoA + 2 H2O + NADP+ => 3-oxo-5,6-dehydrosuberyl-CoA + 2 H+ + NADPH  (cytosol)
   Genes: WP_013733308.1

62. 3-oxo-5,6-dehydrosuberyl-CoA thiolase (OXDHCOAT), EC 2.3.1.223
   3-oxo-5,6-dehydrosuberyl-CoA + CoA => 2,3-dehydroadipyl-CoA + Acetyl-CoA  (cytosol)
   Genes: WP_013731406.1 and WP_013732140.1

63. 2,3-dehydroadipyl-CoA hydratase (DHACOAH), EC 4.2.1.17
   2,3-dehydroadipyl-CoA + H2O <=> (3S)-3-Hydroxyadipyl-CoA  (cytosol)
   Genes: WP_013732324.1 or WP_081476212.1

64. 3-hydroxyadipyl-CoA dehydrogenase (NAD+) (HADPCOADH3), EC 1.1.1.35
   (3S)-3-Hydroxyadipyl-CoA + NAD+ <=> H+ + NADH + 3-Oxoadipyl-CoA  (cytosol)
   Genes: WP_013730884.1

65. Phosphoglycolate phosphatase (PGLYCP), EC 3.1.3.18
   2-Phosphoglycolate + H2O => Glycolate + Phosphate  (cytosol)
   Genes: WP_013731109.1 or WP_013734179.1 or WP_013736466.1 or WP_043719427.1 or WP_043724843.1

66. Glycolate oxidase (GLYCTO2)
   Glycolate + Ubiquinone-8 => Glyoxylate + Ubiquinol-8  (cytosol)
   Genes: WP_013736164.1

67. Glycolate oxidase (GLYCTO3)
   Glycolate + Menaquinone 8 => Glyoxylate + Menaquinol 8  (cytosol)
   Genes: WP_013736164.1

68. Glycolate oxidase (GLYCTO4)
   2-Demethylmenaquinone 8 + Glycolate => 2-Demethylmenaquinol 8 + Glyoxylate  (cytosol)
   Genes: WP_013736164.1

69. Phosphomannomutase (PMANM), EC 5.4.2.8
   D-Mannose 1-phosphate <=> D-Mannose 6-phosphate  (cytosol)
   Genes: WP_013731539.1 or WP_013735894.1 or WP_043723009.1

70. Mannose 6-phosphate phosphatase (MN6PP)
   H2O + D-Mannose 6-phosphate => D-Mannose + Phosphate  (cytosol)
   Genes: WP_013732847.1 or WP_013736536.1

71. Hexokinase (D-mannose:ATP) (HEX4), EC 2.7.1.7
   ATP + D-Mannose => ADP + H+ + D-Mannose 6-phosphate  (cytosol)
   Genes: WP_043724454.1

72. Phosphopentomutase 2 (deoxyribose) (PPM2), EC 5.4.2.7
   2-Deoxy-D-ribose 1-phosphate <=> 2-Deoxy-D-ribose 5-phosphate  (cytosol)

73. Deoxyribose-phosphate aldolase (DRPA), EC 4.1.2.4
   2-Deoxy-D-ribose 5-phosphate => Acetaldehyde + Glyceraldehyde 3-phosphate  (cytosol)
   Genes: WP_013731536.1 or WP_013734071.1

74. Taurine dioxygenase (TAUDO), EC 1.14.11.17
   2-Oxoglutarate + O2 + Taurine => Aminoacetaldehyde + CO2 + H+ + Sulfite + Succinate  (cytosol)
   Genes: WP_013733032.1

75. UDPglucose 4-epimerase (UDPG4E), EC 5.1.3.2
   UDPglucose <=> UDPgalactose  (cytosol)
   Genes: WP_013730760.1 or WP_013731498.1 or WP_013732820.1 or WP_013733452.1 or WP_013734712.1 or WP_043722010.1

76. 3-methyl-2-oxopentanoate dehydrogenase (ferredoxin) (VOR3b)
   (S)-3-Methyl-2-oxopentanoate + CoA + Ferredoxin (oxidized form 4:2) <=> CO2 + H+ + 2-Methylbutanoyl-CoA + Ferredoxin (reduced form 4:2)  (cytosol)

77. Xylose isomerase (XYLI1), EC 5.3.1.5
   D-Xylose <=> D-Xylulose  (cytosol)
   Genes: WP_013735577.1

78. Xylulokinase (XYLK), EC 2.7.1.17
   ATP + D-Xylulose => ADP + H+ + D-Xylulose 5-phosphate  (cytosol)
   Genes: WP_013733507.1 or WP_013734073.1 or WP_013735576.1

79. Acetate-CoA ligase (ADP-forming) (ACCOAL), EC 6.2.1.13
   ATP + CoA + Propionate (n-C3:0) => ADP + Phosphate + Propanoyl-CoA  (cytosol)
   Genes: WP_013731675.1

80. Phosphate acetyltransferase (PTA2), EC 2.3.1.8
   Phosphate + Propanoyl-CoA => CoA + Propanoyl phosphate  (cytosol)

81. Propionate kinase (PPAKr), EC 2.7.2.15
   ADP + Propanoyl phosphate <=> ATP + Propionate (n-C3:0)  (cytosol)
   Genes: WP_013735714.1 or WP_043725547.1

82. Formyl-CoA Transferase (FORCT), EC 2.8.3.16
   Formyl-CoA + Oxalate <=> Formate + Oxalyl-CoA  (cytosol)
   Genes: WP_013733885.1

83. Oxalyl-CoA decarboxylase (OXCDC), EC 4.1.1.8
   H+ + Oxalyl-CoA => CO2 + Formyl-CoA  (cytosol)
   Genes: WP_013733882.1

84. Gamma-glutamyl-gamma aminobutyric acid dehydrogenase (GGGABADr), EC 1.2.1.-
   Gamma-glutamyl-gamma-butyraldehyde + H2O + NADP+ <=> Gamma-glutamyl-gamma aminobutyric acid + 2 H+ + NADPH  (cytosol)
   Genes: WP_013733883.1

85. Gamma-glutamyl-gamma-aminobutyric acid hydrolase (GGGABAH), EC 3.5.1.94
   Gamma-glutamyl-gamma aminobutyric acid + H2O => 4-Aminobutanoate + L-Glutamate  (cytosol)

86. Gamma glutamyl putrescine synthase (GGPTRCS), EC 6.3.1.11
   ATP + L-Glutamate + Putrescine => ADP + Gamma-glutamyl-putrescine + H+ + Phosphate  (cytosol)

87. Gamma glutamyl putrescine oxidase (GGPTRCO)
   Gamma-glutamyl-putrescine + H2O + O2 => Gamma-glutamyl-gamma-butyraldehyde + Hydrogen peroxide + Ammonium  (cytosol)
   Genes: WP_013731217.1 or WP_013731220.1

88. Ribose 5-phosphate phosphatase (R5PP)
   H2O + Alpha-D-Ribose 5-phosphate => Phosphate + D-Ribose  (cytosol)
   Genes: WP_013736536.1

89. Ribokinase (RBK), EC 2.7.1.15
   ATP + D-Ribose => ADP + H+ + Alpha-D-Ribose 5-phosphate  (cytosol)
   Genes: WP_013731980.1

Genes: WP_013735468.1, WP_050814705.1, WP_013732433.1, WP_013732370.1, WP_013734768.1, WP_013735273.1, WP_013731675.1, WP_013736197.1, WP_013733241.1, WP_013733303.1, WP_013732641.1, WP_013733883.1, WP_043719975.1, WP_013731535.1, WP_013735617.1, WP_050814522.1, WP_081476004.1, WP_013731872.1, WP_013733671.1, WP_043721805.1, WP_043722366.1, WP_013732583.1, WP_013731772.1, WP_013732142.1, WP_013733342.1, WP_043720799.1, WP_043721968.1, WP_043725686.1, WP_081476058.1, WP_013733991.1, WP_013734643.1, WP_013732324.1, WP_081476212.1, WP_013731536.1, WP_013734071.1, WP_013736222.1, WP_013736536.1, WP_013733885.1, WP_043725420.1, WP_013736195.1, WP_013733993.1, WP_013731497.1, WP_013731217.1, WP_013731220.1, WP_013736164.1, WP_013734273.1, WP_013733989.1, WP_013734775.1, WP_013734555.1, WP_013730884.1, WP_043724454.1, WP_013734891.1, WP_043722795.1, WP_043724313.1, WP_013733314.1, WP_013733815.1, WP_013734554.1, WP_043720875.1, WP_013731713.1, WP_013731724.1, WP_013735701.1, WP_013734557.1, WP_013732911.1, WP_013735604.1, WP_043724923.1, WP_013731541.1, WP_013735843.1, WP_013732847.1, WP_013735680.1, WP_013733316.1, WP_013733882.1, WP_013733308.1, WP_013731406.1, WP_013732140.1, WP_013731109.1, WP_013734179.1, WP_013736466.1, WP_043719427.1, WP_043724843.1, WP_013732569.1, WP_013734779.1, WP_013731539.1, WP_013735894.1, WP_043723009.1, WP_013735714.1, WP_043725547.1, WP_013731980.1, WP_013733665.1, WP_081476139.1, WP_013733666.1, WP_050814607.1, WP_013733032.1, WP_013731137.1, WP_013731585.1, WP_013735487.1, WP_013730760.1, WP_013731498.1, WP_013732820.1, WP_013733452.1, WP_013734712.1, WP_043722010.1, WP_081476191.1, WP_013735577.1, WP_013733507.1, WP_013734073.1, WP_013735576.1